Chlorophyll biosynthesis in Diploscapter pachys

Class: Porphyrin-containing compound metabolism. Proteins placed by automatic annotation (unreviewed entries).

Other members. Genes: WR25_20151 (A0A2A2KLV0)
